Organism: Pseudobacter ginsenosidimutans. Proteins placed by automatic annotation (unreviewed entries).

Member: thymidylate synthase (EC 2.1.1.45). Genes: thyA (EV199_5490, A0A4Q7MFS2)
  dUMP + (6R)-5,10-methylene-5,6,7,8-tetrahydrofolate = 7,8-dihydrofolate + dTMP [RHEA:12104]

Pathway: dTTP biosynthesis (pyrimidine metabolism) in Pseudobacter ginsenosidimutans.
